Organism: Setaria viridis
Source: MapMan bin assignment (PLAZA 5.0)

Genes assigned to this bin (1):
- LOC117864521 (ultraviolet-B receptor UVR8)

MapMan bin: External stimuli response > light > UV-B light > photoreceptor (UVR8)
Identifier: 26.1.3.1
Parent bin: External stimuli response > light > UV-B light
